Organism: Medicago truncatula
Source: MapMan bin assignment (PLAZA 5.0)

Catalytic subunit alpha (4):
Medtr6g012980, Medtr6g012990, Medtr6g048250, Medtr3g099920

Subunit beta (6):
Medtr0446s0050 Medtr2g026695 Medtr2g095290 Medtr4g133970 Medtr5g088270 Medtr5g098510

Subunit gamma (3):
Medtr5g038570 Medtr3g116850 Medtr4g103550

Subunit betagamma (4):
Medtr0392s0010, Medtr1g083050, Medtr4g119400, Medtr7g113330

MapMan bin: Multi-process regulation > SnRK1-kinase regulatory system > SnRK1 protein kinase complex
Identifier: 27.3.1
Parent bin: Multi-process regulation > SnRK1-kinase regulatory system
Child terms with annotated genes: Multi-process regulation > SnRK1-kinase regulatory system > SnRK1 protein kinase complex > catalytic subunit alpha (4); Multi-process regulation > SnRK1-kinase regulatory system > SnRK1 protein kinase complex > regulatory subunit beta (6); Multi-process regulation > SnRK1-kinase regulatory system > SnRK1 protein kinase complex > regulatory subunit gamma (3); Multi-process regulation > SnRK1-kinase regulatory system > SnRK1 protein kinase complex > regulatory subunit betagamma (4)
